Hydrogen sulfide biosynthesis in Streptomonospora salina

Class: Sulfur metabolism. Proteins placed by automatic annotation (unreviewed entries).

Sub-pathway: sulfite from sulfate
Step 2 of 3: adenylyl-sulfate kinase (EC 2.7.1.25). Genes: cysC (HNR25_003291, A0A841EGL7)
  adenosine 5'-phosphosulfate + ATP = 3'-phosphoadenylyl sulfate + ADP + H(+) [RHEA:24152]
